Clusters of the STRING functional association network
Organism: Oryctolagus cuniculus

Protein refolding, and DnaJ C terminal domain: DNAJA1, DNAJA2, HSPA4, HSPA2, DNAJB4, DNAJB9, STIP1, DNAJA4, HSP90AA1, HSPA1L, ENSOCUP00000048909
Phototransduction, and cGMP binding: GRK7, RGS9, GUCY2D, GNAT2, CNGA1, PDC, OPN1SW, GUCY2F, GNB1, PDE6C, OPN1MW, RHO, PDE6A, GRK1, SAG, RCVRN, GUCA1A, GNGT1, ARR3, PRPH2, CNGB3, ROM1, SLC24A1, GUCA1B, CNGB1, CNGA3, PDE6H, ENSOCUP00000045913, LOC103347371
Phototransduction, and Peripherin/rom-1: GRK7, RGS9, GUCY2D, GNAT2, CNGA1, PDC, GUCY2F, GNB1, RHO, PDE6A, GRK1, SAG, RCVRN, GUCA1A, GNGT1, PRPH2, ROM1, GUCA1B, CNGB1, ENSOCUP00000045913, LOC103347371
Phototransduction, and Phosducin: GRK7, RGS9, GNAT2, PDC, GNB1, RHO, PDE6A, GRK1, SAG, RCVRN, GNGT1, ENSOCUP00000045913, LOC103347371
Mixed, incl. Rhodopsin kinase activity, and Phosducin: GRK7, PDC, RHO, GRK1, SAG, RCVRN, LOC103347371
Chaperone DnaJ, and DnaJ C terminal domain: DNAJA1, DNAJA2, HSPA2, DNAJB4, HSPA1L
Phototransduction: RGS9, GNAT2, GNB1, PDE6A, GNGT1, ENSOCUP00000045913
Phototransduction, and Peripherin/rom-1: GUCY2D, CNGA1, GUCY2F, GUCA1A, PRPH2, ROM1, GUCA1B, CNGB1
cGMP binding: PDE6C, CNGB3, SLC24A1, CNGA3, PDE6H
Regulator of G protein signalling domain, and G-protein coupled receptor 158/179: LRIT3, NYX, GPR158, HINT1, G1SSD9_RABIT, RGS3, G1SX61_RABIT, GNB5, RGS13, RIC8A, GPR179, GRM6, RGS16, RGS11, RGS21, RGS19, RGS17, RRH, RGS5, RGS18, RGS6, FRMPD1, RGS2, RGS20, GNAO1, TRPM1, RGS4, RGS10, RGS7
RGS, subdomain 1/3, and Mu-type opioid receptor binding: HINT1, G1SSD9_RABIT, RGS3, G1SX61_RABIT, RGS13, RGS16, RGS21, RGS19, RGS17, RGS5, RGS18, RGS6, RGS2, RGS20, GNAO1, RGS4, RGS10
RGS, subdomain 1/3, and Mu-type opioid receptor binding: RGS3, RGS13, RGS16, RGS21, RGS19, RGS17, RGS5, RGS18, RGS6, GNAO1, RGS4
RGS, subdomain 1/3, and Mu-type opioid receptor binding: RGS16, RGS21, RGS17, GNAO1, RGS4
Mixed, incl. Regulator of G protein signaling 6/7/9/11, and G-protein coupled receptor 158/179: NYX, GPR158, GNB5, GRM6, RGS11, TRPM1, RGS7
GPCR kinase: GRK4, GIT1, GRK5, GRK6, ENSOCUP00000043952
Mixed, incl. Neuropeptide binding, and Melanocortin receptor binding: OPRD1, PMCH, PDYN, HCRTR1, G1SQ55_RABIT, PENK, GHSR, SST, HCRTR2, SSTR2, NPY1R, LEP, NPY, asip, AGRP, PYY, HCRT, PNOC, NPY4R, LEPR, MC3R, SSTR1, NPBWR1, NPY2R, MBOAT4, CORT, MC5R, MRAP, MC2R, MC4R, MRAP2, NPY6R, PPY, MCHR1, OXR1, GHRL, OPRM1, NPY5R, OPRK1, POMC, mc1R
Mixed, incl. Melanocortin/ACTH receptor, and Melanocortin receptor binding: PMCH, HCRTR1, G1SQ55_RABIT, GHSR, HCRTR2, LEP, asip, AGRP, HCRT, LEPR, MC3R, MBOAT4, MC5R, MRAP, MC2R, MC4R, MRAP2, MCHR1, OXR1, GHRL, POMC, mc1R
Adult feeding behavior, and Response to melanocyte-stimulating hormone: PMCH, GHSR, LEP, AGRP, LEPR, MBOAT4, MC4R, MCHR1, GHRL, POMC
Response to melanocyte-stimulating hormone, and Agouti: LEP, AGRP, LEPR, MC4R, POMC
Melanocortin/ACTH receptor, and Agouti: asip, MC3R, MC5R, MRAP2, mc1R
Mixed, incl. Neuropeptide, and Opioid receptor: OPRD1, PDYN, PENK, SST, SSTR2, NPY1R, NPY, PYY, PNOC, NPY4R, SSTR1, NPY2R, CORT, NPY6R, PPY, OPRM1, NPY5R, OPRK1
Neuropeptide Y receptor family, and Pancreatic hormone-like: SST, SSTR2, NPY1R, NPY, PYY, NPY4R, SSTR1, NPY2R, CORT, NPY6R, PPY, NPY5R
Pancreatic hormone-like, and Peptide YY receptor activity: NPY, PYY, NPY2R, PPY, NPY5R
Opioid receptor, and Opioid peptide: OPRD1, PDYN, PENK, OPRM1, OPRK1
Mixed, incl. Vasopressin-like receptors, and Positive regulation of respiratory gaseous exchange: NMS, NMBR, TRHR, NPSR1, TRH, AVPR1B, CCKBR, GRP, GPR150, GRPR, CCKAR, NMUR2, MLNR, CCK, GPR19, NMU, NMB, AVPR1A, ARRB1, GAST, BRS3, LOC100345534, NMUR1, AVPR2, NPS, AVP, OXT
Mixed, incl. Positive regulation of respiratory gaseous exchange, and Gastrin/cholecystokinin peptide hormone: NMS, NMBR, TRHR, NPSR1, TRH, CCKBR, GRP, GRPR, CCKAR, NMUR2, CCK, NMU, NMB, GAST, BRS3, LOC100345534, NMUR1, NPS
Positive regulation of respiratory gaseous exchange, and Gastrin/cholecystokinin peptide hormone: NMBR, CCKBR, GRP, GRPR, CCKAR, CCK, NMB, GAST, BRS3, LOC100345534
Gastrin/cholecystokinin peptide hormone, and Cholecystokinin receptor: CCKBR, CCKAR, CCK, GAST, LOC100345534
Positive regulation of respiratory gaseous exchange: NMBR, GRP, GRPR, NMB, BRS3
Mixed, incl. Neuromedin U binding, and Negative regulation of eating behavior: NMS, NPSR1, NMUR2, NMU, NMUR1, NPS
Adenyl-nucleotide exchange factor activity, and MreB/Mbl protein: BAG1, HSPBP1, HSPA4L, HSPA8, ENSOCUP00000031387, HSPH1, ENSOCUP00000048933
Regulation of systemic arterial blood pressure by vasopressin, and Neurohypophysial hormone: AVPR1B, AVPR1A, ARRB1, AVPR2, AVP
Class B/2 (Secretin family receptors): VIP, CALCA, VIPR2, GIP, GHRH, SCTR, ADCYAP1, ADM, GIPR, UCN3, CALCRL, G1TCA5_RABIT, UCN, GCG, CALCR, RAMP2, DRD5, CRHBP, ENSOCUP00000034349, CRHR1, VIPR1, CRHR2, GLP2R, GLP1R, CALCB, FAP, ADM2, CRH, ADCYAP1R1
Class B/2 (Secretin family receptors): VIP, CALCA, VIPR2, GIP, GHRH, SCTR, ADCYAP1, ADM, GIPR, CALCRL, G1TCA5_RABIT, GCG, CALCR, RAMP2, DRD5, ENSOCUP00000034349, VIPR1, GLP2R, GLP1R, CALCB, FAP, ADM2, ADCYAP1R1
Glucagon-type ligand receptors: VIP, VIPR2, GIP, GHRH, SCTR, ADCYAP1, GIPR, GCG, DRD5, ENSOCUP00000034349, VIPR1, GLP2R, GLP1R, FAP, ADCYAP1R1
Gastric inhibitory peptide signaling pathway, and Glucagon receptor activity: GIP, GIPR, GCG, GLP1R, FAP
VIP/GHRH-like, and GPCR, family 2, vasoactive intestinal peptide receptor: VIP, VIPR2, GHRH, SCTR, ADCYAP1, VIPR1
Calcitonin family binding, and Calcitonin/adrenomedullin: ADM, CALCRL, G1TCA5_RABIT, CALCR, RAMP2, CALCB
Corticotropin-releasing factor, and Corticotropin-releasing hormone receptor activity: UCN3, UCN, CRHR1, CRHR2, CRH
Mixed, incl. Neuropeptide FF receptor family, and Negative regulation of gonadotropin secretion: NPFFR2, NPVF, NPFFR1, PRLH, NPFF, PRLHR
